EMBL GEMs Glaciibacter superstes DSM 21135: Glycolysis / Gluconeogenesis
Organism: Glaciibacter superstes DSM 21135
23 reactions and 35 genes.
The model file names no subsystems; reactions are grouped by the subsystem or pathway that their identifiers have in BiGG, VMH, KEGG or MetaCyc, so a group may be only a fragment of its pathway.

1. Alcohol dehydrogenase (ethanol, NADP), EC 1.1.1.1, 1.1.1.184, 1.1.1.2
   Ethanol + Nicotinamide adenine dinucleotide phosphate <=> Acetaldehyde + H+ + Nicotinamide adenine dinucleotide phosphate - reduced  (cytosol)
   Genes: WP_022885802.1

2. Enolase, EC 4.2.1.11
   D-Glycerate 2-phosphate <=> H2O + Phosphoenolpyruvate  (cytosol)
   Genes: WP_022886673.1

3. Pyruvate kinase, EC 2.7.1.40
   ADP + H+ + Phosphoenolpyruvate => ATP + Pyruvate  (cytosol)
   Genes: WP_022885110.1

4. L-lactate dehydrogenase, EC 1.1.1.27
   L-Lactate + Nicotinamide adenine dinucleotide <=> H+ + Nicotinamide adenine dinucleotide - reduced + Pyruvate  (cytosol)
   Genes: WP_051147472.1

5. Pyruvate dehydrogenase, EC 2.3.1.12
   Coenzyme A + Nicotinamide adenine dinucleotide + Pyruvate => Acetyl-CoA + CO2 + Nicotinamide adenine dinucleotide - reduced  (cytosol)
   Genes: WP_022883994.1 and WP_022884019.1 and WP_026851581.1

6. Phosphoenolpyruvate synthase, EC 2.7.9.2
   ATP + H2O + Pyruvate => AMP + 2 H+ + Phosphoenolpyruvate + Phosphate  (cytosol)
   Genes: WP_022887437.1

7. Glucose 6 phosphate isomerase, EC 5.3.1.9
   Beta D glucose 6 phosphate <=> D-Fructose 6-phosphate  (cytosol)
   Genes: WP_022885083.1

8. Phosphofructokinase, EC 2.7.1.11
   ATP + D-Fructose 6-phosphate => ADP + D-Fructose 1,6-bisphosphate + H+  (cytosol)
   Genes: WP_022885700.1 or WP_022885824.1

9. Fructose-bisphosphate aldolase, EC 4.1.2.13
   D-Fructose 1,6-bisphosphate <=> Dihydroxyacetone phosphate + Glyceraldehyde 3-phosphate  (cytosol)
   Genes: WP_022886171.1 or WP_022886710.1 or WP_022887412.1

10. Triose-phosphate isomerase, EC 5.3.1.1
   Dihydroxyacetone phosphate <=> Glyceraldehyde 3-phosphate  (cytosol)
   Genes: WP_022885089.1 or WP_022885090.1

11. Glyceraldehyde-3-phosphate dehydrogenase, EC 1.2.1.59
   Glyceraldehyde 3-phosphate + Nicotinamide adenine dinucleotide + Phosphate <=> 3-Phospho-D-glyceroyl phosphate + H+ + Nicotinamide adenine dinucleotide - reduced  (cytosol)
   Genes: WP_022885091.1

12. Phosphoglycerate kinase, EC 2.7.2.3
   3-Phospho-D-glycerate + ATP <=> 3-Phospho-D-glyceroyl phosphate + ADP  (cytosol)
   Genes: WP_022885090.1

13. Fructose-bisphosphatase, EC 3.1.3.11
   D-Fructose 1,6-bisphosphate + H2O => D-Fructose 6-phosphate + Phosphate  (cytosol)
   Genes: WP_051147428.1

14. Glucose-6-phosphate isomerase, EC 5.3.1.9
   D-Glucose 6-phosphate <=> D-Fructose 6-phosphate  (cytosol)
   Genes: WP_022885083.1

15. Glycine-cleavage complex, EC 1.8.1.4
   Nicotinamide adenine dinucleotide + Dihydrolipolprotein => H+ + Nicotinamide adenine dinucleotide - reduced + Lipoylprotein  (cytosol)
   Genes: WP_022884020.1 or (WP_022884288.1 and WP_022884904.1)

16. Hexokinase (D-glucose:ATP), EC 2.7.1.2
   ATP + D-Glucose => ADP + D-Glucose 6-phosphate + H+  (cytosol)
   Genes: WP_022883878.1 or WP_022884143.1 or WP_022884652.1 or WP_022886025.1 or WP_084697646.1

17. PEPCK re, EC 4.1.1.32
   GTP + Oxaloacetate => CO2 + GDP + Phosphoenolpyruvate  (cytosol)
   Genes: WP_022884852.1

18. Phosphoglycerate mutase, EC 5.4.2.12
   D-Glycerate 2-phosphate <=> 3-Phospho-D-glycerate  (cytosol)
   Genes: WP_022884729.1 or WP_022886076.1 or WP_026851379.1

19. 1,4-alpha-glucan branching enzyme (glycogen -> bglycogen), EC 2.4.1.18
   Glycogen => Branching glycogen  (cytosol)
   Genes: WP_022886444.1

20. Glycogen debranching enzyme (bglycogen -> glycogen), EC 2.4.1.18
   Branching glycogen => Glycogen  (cytosol)
   Genes: WP_022886437.1

21. Glycogen phosphorylase
   Glycogen + Phosphate => D-Glucose 1-phosphate  (cytosol)
   Genes: WP_022886442.1 or WP_022886444.1

22. Glucose-1-phosphate adenylyltransferase, EC 2.7.7.27
   ATP + D-Glucose 1-phosphate + H+ => ADPglucose + Diphosphate  (cytosol)
   Genes: WP_022885068.1 or WP_022885693.1

23. Glycogen synthase (ADPGlc), EC 2.4.1.21
   ADPglucose => ADP + Glycogen + H+  (cytosol)